L-methionine biosynthesis via salvage pathway in Botrimarina mediterranea

Class: Amino-acid biosynthesis. Proteins placed by automatic annotation (unreviewed entries).

Sub-pathway: L-methionine from S-methyl-5-thio-alpha-D-ribose 1-phosphate
Step 1 of 6: S-methyl-5-thioribose-1-phosphate isomerase (EC 5.3.1.23). Genes: mtnA (Spa11_46020, A0A518KF17)
  5-(methylsulfanyl)-alpha-D-ribose 1-phosphate = 5-(methylsulfanyl)-D-ribulose 1-phosphate [RHEA:19989]
Step 2 of 6: methylthioribulose 1-phosphate dehydratase (EC 4.2.1.109). Genes: mtnB (Spa11_42310, A0A518KDY5)
  5-(methylsulfanyl)-D-ribulose 1-phosphate = 5-methylsulfanyl-2,3-dioxopentyl phosphate + H2O [RHEA:15549]
Step 3 of 6: acireductone synthase (EC 3.1.3.77). Genes: mtnC (Spa11_42330, A0A518KE11)
  5-methylsulfanyl-2,3-dioxopentyl phosphate + H2O = 1,2-dihydroxy-5-(methylsulfanyl)pent-1-en-3-one + phosphate [RHEA:21700]
Step 5 of 6: acireductone dioxygenase (Fe(2+)-requiring) (EC 1.13.11.54); acireductone dioxygenase (Ni(2+)-requiring) (EC 1.13.11.53). Genes: mtnD (Spa11_42320, A0A518KDZ4)
  1,2-dihydroxy-5-(methylsulfanyl)pent-1-en-3-one + O2 = 4-methylsulfanyl-2-oxobutanoate + formate + 2 H(+) [RHEA:24504]
  1,2-dihydroxy-5-(methylsulfanyl)pent-1-en-3-one + O2 = 3-(methylsulfanyl)propanoate + CO + formate + 2 H(+) [RHEA:14161]
